Organism: Canis familiaris

Inferred computationally, by protein orthology, from the curated human pathway; names of forms and residue numbers follow that pathway's proteins.

Steps, following the curated links (steps without a link are placed after those that make their inputs):

1. TASP1 cleaves KMT2A
Reaction: KMT2A -> KMT2A dimer
Compartment: cytosol
Enzyme or catalyst: TASP1, threonine-type endopeptidase activity (EC 3.4.25)
Where:
  KMT2A dimer = complex of KMT2A(1-2718), KMT2A(2719-3969)
Evidence (PubMed): 14636557, 12393701, 16951254, 12482972
Leads to: step 2

2. Cleaved KMT2A dimers translocate to the nucleus
Reaction: KMT2A dimer [cytosol] -> KMT2A dimer [nucleoplasm]
Evidence (PubMed): 14636557, 12482972
Leads to: step 3

3. Formation of the MLL1 complex
Reaction: KMT2A dimer + WRAD complex -> MLL1 complex
Compartment: nucleoplasm
Where:
  WRAD complex = complex of ASH2L, WDR5, Ghost homologue of DPY30, RBBP5
  MLL1 complex = complex of KMT2A dimer, WRAD complex
Evidence (PubMed): 21106533, 28182322, 18829457, 16829959, 31485071, 21220120, 20575550, 19556245, 31544921, 31400120, 24680668, 22665483, 18829459, 34012049, 21135039, 19187761, 16878130
Leads to: step 5, step 4
Leads on, in another pathway, to: Core MLL complex, SMYD3, PRDM9 methylate Me2K5-histone H3; SETD3, SETD7, WHSC1L1, Core MLL complex methylate lysine-5 of histone H3; WHSC1L1, Core MLL complex, SMYD3 methylate MeK5-histone H3

4. MEN1 binds MLL1 complex
Reaction: MEN1 + MLL1 complex -> MLL1 complex:MEN1
Compartment: nucleoplasm
Where:
  MLL1 complex:MEN1 = complex of MEN1, MLL1 complex
Evidence (PubMed): 16239140, 23508102, 17671196, 22327296, 20961854
Leads to: step 5

5. HCFC1, HCFC2 bind the MLL1:MEN1 complex
Reaction: 2 MLL1 complex,MLL1 complex:MEN1 + 2 HCF1,HCF2 -> MLL1 complex,MLL1 complex:MEN1:HCFC1,HCFC2
Compartment: nucleoplasm
Where:
  MLL1 complex,MLL1 complex:MEN1 = any of MLL1 complex, MLL1 complex:MEN1
  HCF1,HCF2 = any of HCFC1, HCFC2
  MLL1 complex,MLL1 complex:MEN1:HCFC1,HCFC2 = any of MLL1 complex:HCFC1, MLL1 complex:HCFC2, MLL1 complex:MEN1:HCFC1, MLL1 complex:MEN1:HCFC2
  MLL1 complex:HCFC1 = complex of MLL1 complex, HCFC1
  MLL1 complex:HCFC2 = complex of HCFC2, MLL1 complex
  MLL1 complex:MEN1:HCFC1 = complex of MLL1 complex:MEN1, HCFC1
  MLL1 complex:MEN1:HCFC2 = complex of MLL1 complex:MEN1, HCFC2
Evidence (PubMed): 17578910, 23508102, 15199122

6. Formation of the SET1A complex
Reaction: SETD1A + WRAD complex -> SET1A complex
Compartment: nucleoplasm
Where:
  SET1A complex = complex of SETD1A, WRAD complex
Evidence (PubMed): 22266653, 27563068, 23508102
Leads to: step 7
Leads on, in another pathway, to: Core MLL complex, SMYD3, PRDM9 methylate Me2K5-histone H3; SETD3, SETD7, WHSC1L1, Core MLL complex methylate lysine-5 of histone H3; WHSC1L1, Core MLL complex, SMYD3 methylate MeK5-histone H3

7. CXXC1 and WDR82 bind SET1A complex
Reaction: CXXC1 + SET1A complex + WDR82 -> SET1A complex:WDR82:CXXC1
Compartment: nucleoplasm
Where:
  SET1A complex:WDR82:CXXC1 = complex of CXXC1, SET1A complex, WDR82
Evidence (PubMed): 17355966, 23508102, 18838538, 17998332
Leads to: step 8, step 9

8. HCFC1 binds SET1A complex
Reaction: SET1A complex:WDR82:CXXC1 + HCFC1 -> SET1A complex:WDR82:CXXC1:HCFC1
Compartment: nucleoplasm
Where:
  SET1A complex:WDR82:CXXC1:HCFC1 = complex of SET1A complex:WDR82:CXXC1, HCFC1
Evidence (PubMed): 17355966, 23508102, 18838538, 12670868, 17612494, 17998332

9. BOD1L1 binds SET1A complex
Reaction: SET1A complex:WDR82:CXXC1 + BOD1L1 -> BOD1L1:SET1A complex:WDR82:CXXC1
Compartment: nucleoplasm
Where:
  BOD1L1:SET1A complex:WDR82:CXXC1 = complex of SET1A complex:WDR82:CXXC1, BOD1L1
Evidence (PubMed): 23508102, 35439434, 29937342

10. Formation of the MLL4 complex
Reaction: KMT2D + WRAD complex -> MLL4 complex
Compartment: nucleoplasm
Where:
  MLL4 complex = complex of KMT2D, WRAD complex
Evidence (PubMed): 24368734, 28398509, 22266653, 21131905, 27698142
Leads to: step 16
Leads on, in another pathway, to: Core MLL complex, SMYD3, PRDM9 methylate Me2K5-histone H3; SETD3, SETD7, WHSC1L1, Core MLL complex methylate lysine-5 of histone H3; WHSC1L1, Core MLL complex, SMYD3 methylate MeK5-histone H3

11. Formation of the SET1B complex
Reaction: SETD1B + WRAD complex -> SET1B complex
Compartment: nucleoplasm
Where:
  SET1B complex = complex of SETD1B, WRAD complex
Evidence (PubMed): 17355966, 22266653, 27563068, 23508102
Leads to: step 12
Leads on, in another pathway, to: Core MLL complex, SMYD3, PRDM9 methylate Me2K5-histone H3; SETD3, SETD7, WHSC1L1, Core MLL complex methylate lysine-5 of histone H3; WHSC1L1, Core MLL complex, SMYD3 methylate MeK5-histone H3

12. CXXC1 and WDR82 bind SET1B complex
Reaction: CXXC1 + WDR82 + SET1B complex -> SET1B complex:WDR82:CXXC1
Compartment: nucleoplasm
Where:
  SET1B complex:WDR82:CXXC1 = complex of CXXC1, WDR82, SET1B complex
Evidence (PubMed): 17355966, 23508102, 18838538, 17998332

13. Formation of the MLL2 complex
Reaction: KMT2B dimer + WRAD complex -> MLL2 complex
Compartment: nucleoplasm
Where:
  KMT2B dimer = complex of KMT2B(2063-2715), KMT2B(2-2062)
  MLL2 complex = complex of KMT2B dimer, WRAD complex
Evidence (PubMed): 22266653, 34933446, 34440566, 35190547, 23995757
Leads to: step 14
Leads on, in another pathway, to: Core MLL complex, SMYD3, PRDM9 methylate Me2K5-histone H3; SETD3, SETD7, WHSC1L1, Core MLL complex methylate lysine-5 of histone H3; WHSC1L1, Core MLL complex, SMYD3 methylate MeK5-histone H3

14. MEN1 binds MLL2 complex
Reaction: MLL2 complex + MEN1 -> MLL2 complex:MEN1
Compartment: nucleoplasm
Where:
  MLL2 complex:MEN1 = complex of MLL2 complex, MEN1
Evidence (PubMed): 23508102, 23995757, 14992727, 22327296

15. PAXIP1 binds PAGR1
Reaction: PAGR1 + PAXIP1 -> PAXIP1:PAGR1
Compartment: nucleoplasm
Where:
  PAXIP1:PAGR1 = complex of PAGR1, PAXIP1
Evidence (PubMed): 26744420, 19124460
Leads to: step 16

16. PAXIP1:PAGR1 complex, NCOA6 and KDM6A bind MLL4 complex
Reaction: NCOA6 + PAXIP1:PAGR1 + KDM6A + MLL4 complex -> MLL4-ASCOM
Compartment: nucleoplasm
Where:
  MLL4-ASCOM = complex of NCOA6, PAXIP1:PAGR1, KDM6A, MLL4 complex
Evidence (PubMed): 23508102, 17500065, 35754824, 17925232

17. Formation of the NSL complex
Reaction: 2 KANSL3 + 2 MCRS1 + 2 KANSL1 + 2 KAT8 + 2 OGT + 2 KANSL2 + PHF20, PHF20L1 + 2 WDR5 + 2 HCFC1 -> NSL
Compartment: nucleoplasm
Where:
  PHF20, PHF20L1 = any of PHF20, PHF20L1
  NSL = any of NSL (PHF20), NSL (PHF20L1)
  NSL (PHF20) = complex of MCRS1, KANSL3, KAT8, PHF20, KANSL1, OGT, KANSL2, WDR5, HCFC1
  NSL (PHF20L1) = complex of MCRS1, KANSL3, KAT8, KANSL1, OGT, KANSL2, PHF20L1, WDR5, HCFC1
Evidence (PubMed): 16227571, 20018852, 35033534, 33657400, 24244196, 27760318

18. Formation of the RBBP5:ASH2L heterodimer
Reaction: ASH2L + RBBP5 -> RBBP5:ASH2L
Compartment: nucleoplasm
Where:
  RBBP5:ASH2L = complex of ASH2L, RBBP5
Evidence (PubMed): 26886794, 16892064, 29897600, 21124902, 25593305

Genes (27): ASH2L, BOD1L1, CXXC1, HCFC1, HCFC2, KANSL1, KANSL2, KANSL3, KAT8, KDM6A, KMT2A, KMT2B, KMT2D, MCRS1, MEN1, NCOA6, OGT, PAGR1, PAXIP1, PHF20, PHF20L1, RBBP5, SETD1A, SETD1B, TASP1, WDR5, WDR82

Name of the pathway: Formation of WDR5-containing histone-modifying complexes
Reactome R-CFA-9772755

Part of: Epigenetic regulation by WDR5-containing histone modifying complexes

Evidence (PubMed): 31197650, 32546566, 19923920, 33150406, 17500065, 23470558, 19703992, 35328068, 19556245, 25998713, 31924266, 28160335, 29385767, 34440566, 23508102, 22158900, 18840606, 32346159, 31768667, 35115608